One subsystem of EMBL GEMs Chryseobacterium hispalense DSM 25574, a genome-scale metabolic model of Chryseobacterium hispalense DSM 25574: 57 reactions and 27 genes.
The model file names no subsystems; reactions are grouped by the subsystem or pathway that their identifiers have in BiGG, VMH, KEGG or MetaCyc, so a group may be only a fragment of its pathway.

- 5-Methylthio-D-ribose [extracellular space] + H+ [extracellular space] ⇌ 5-Methylthio-D-ribose [cytosol] + H+ [cytosol]. 5 Methylthio D ribose transport inout via proton symport, no gene assigned.
- L Arabinitol [extracellular space] ⇌ L Arabinitol [cytosol]. L arabinitol transport via passive diffusion, no gene assigned.
- 4-Aminobenzoate [extracellular space] ⇌ 4-Aminobenzoate [cytosol]. 4 aminobenzoate extracellular to cytosol, no gene assigned.
- ATP [cytosol] + H2O [cytosol] + R Acetoin [extracellular space] → ADP [cytosol] + H+ [cytosol] + Phosphate [cytosol] + R Acetoin [cytosol]. Acetoin transport via ABC system, no gene assigned.
- Adenosine [extracellular space] + H+ [extracellular space] → Adenosine [cytosol] + H+ [cytosol]. Adenosine transport in via proton symport, encoded by WP_029293467.1.
- L-Aspartate [extracellular space] + H+ [extracellular space] ⇌ L-Aspartate [cytosol] + H+ [cytosol]. L aspartate reversible transport via proton symport, encoded by WP_029294823.1.
- Calcium [cytosol] + H+ [extracellular space] ⇌ H+ [cytosol] + Calcium [extracellular space]. Calcium transport inout via proton antiporter, encoded by WP_029296199.1.
- ATP [cytosol] + Cadmium [cytosol] + H2O [cytosol] → ADP [cytosol] + H+ [cytosol] + Phosphate [cytosol] + Cadmium [extracellular space]. Cadmium transport out via ABC system (EC 3.6.3.46), encoded by WP_002981207.1.
- Cadmium [cytosol] + H+ [extracellular space] + Potassium [extracellular space] → H+ [cytosol] + Potassium [cytosol] + Cadmium [extracellular space]. Cadminum transport out via antiport, encoded by WP_002981213.1.
- Co2+ [cytosol] ⇌ Co2+ [extracellular space]. Cobalt (Co+2) transport via diffusion (extracellular to cytoplasm), no gene assigned.
- ATP [cytosol] + Cu2+ [cytosol] + H2O [cytosol] → ADP [cytosol] + H+ [cytosol] + Phosphate [cytosol] + Cu2+ [extracellular space]. Copper export via ATPase (EC 3.6.3.4), encoded by WP_027374965.1 or WP_029293405.1 or WP_029296683.1.
- Cytidine [extracellular space] + H+ [extracellular space] → Cytidine [cytosol] + H+ [cytosol]. Cytidine transport in via proton symport, encoded by WP_029293467.1.
- H+ [extracellular space] + Diacetyl [cytosol] → H+ [cytosol] + Diacetyl [extracellular space]. Diacetyl transport out via proton antiport, no gene assigned.
- Dodecanoate (n-C12:0) [periplasm] + H+ [periplasm] → Dodecanoate (n-C12:0) [cytosol] + H+ [cytosol]. Dodecanoate transport via proton symport, encoded by WP_029297973.1.
- ATP [cytosol] + H2O [cytosol] + Fe2+ [extracellular space] → ADP [cytosol] + Fe2+ [cytosol] + H+ [cytosol] + Phosphate [cytosol]. Iron (II) transport via ABC system, encoded by WP_029293317.1 or WP_029295944.1.
- Fumarate [extracellular space] + H+ [extracellular space] ⇌ Fumarate [cytosol] + H+ [cytosol]. Fumarate reversible transport via symport, encoded by WP_029292431.1 or WP_029294823.1.
- 2 Phosphate [cytosol] + D-Glucose 1-phosphate [extracellular space] → D-Glucose 1-phosphate [cytosol] + 2 Phosphate [extracellular space]. Glucose 1 phosphate transport via phosphate antiport, no gene assigned.
- D-Galactose [extracellular space] + H+ [extracellular space] → D-Galactose [cytosol] + H+ [cytosol]. D galactose transport in via proton symport, encoded by WP_029292559.1.
- Phosphoenolpyruvate [cytosol] + Galactitol [extracellular space] → Galactitol 1-phosphate [cytosol] + Pyruvate [cytosol]. Galactitol transport via PEP:Pyr PTS, no gene assigned.
- D-Galacturonate [extracellular space] + H+ [extracellular space] ⇌ D-Galacturonate [cytosol] + H+ [cytosol]. D-galacturonate transport via proton symport, reversible, encoded by WP_029292499.1.
- D-Glucuronate [extracellular space] + H+ [extracellular space] ⇌ D-Glucuronate [cytosol] + H+ [cytosol]. D-glucuronate transport via proton symport, reversible, encoded by WP_029292499.1.
- ATP [cytosol] + H2O [cytosol] + Beta-1,3/1,4-glucan (Barley, n=6, Glc beta1->3,4 Glc) [extracellular space] → ADP [cytosol] + H+ [cytosol] + Phosphate [cytosol] + Beta-1,3/1,4-glucan (Barley, n=6, Glc beta1->3,4 Glc) [cytosol]. Glucan transport via ATP transporter, no gene assigned.
- ATP [cytosol] + H2O [cytosol] + Beta-1,3/1,4-glucan (Barley, n=4, Glc beta1->3,4 Glc) [extracellular space] → ADP [cytosol] + H+ [cytosol] + Phosphate [cytosol] + Beta-1,3/1,4-glucan (Barley, n=4, Glc beta1->3,4 Glc) [cytosol]. Glucan transport via ATP transporter, no gene assigned.
- L-Glutamate [extracellular space] + H+ [extracellular space] ⇌ L-Glutamate [cytosol] + H+ [cytosol]. L glutamate transport via proton symport  reversible, encoded by WP_029294823.1 or WP_029295000.1.
- L-Glutamate [extracellular space] + Sodium [extracellular space] → L-Glutamate [cytosol] + Sodium [cytosol]. Na+/glutamate symport, encoded by WP_029294823.1.
- Glycogen [extracellular space] → Glycogen [cytosol]. Glycogen transport in, no gene assigned.
- H+ [periplasm] + Hexadecanoate (n-C16:0) [periplasm] → H+ [cytosol] + Hexadecanoate (n-C16:0) [cytosol]. Hexadecanoate transport via proton symport, encoded by WP_029294061.1.
- H+ [extracellular space] + Inosine [extracellular space] → H+ [cytosol] + Inosine [cytosol]. Inosine transport in via proton symport, encoded by WP_029293467.1.
- H+ [extracellular space] + Myo-Inositol [extracellular space] ⇌ H+ [cytosol] + Myo-Inositol [cytosol]. Inositol transport in via proton symport, no gene assigned.
- Potassium [extracellular space] → Potassium [cytosol]. Potassium transport via uniport (facilitated diffusion), encoded by WP_029294429.1.
- ATP [cytosol] + H2O [cytosol] + Laminaribiose [extracellular space] → ADP [cytosol] + H+ [cytosol] + Phosphate [cytosol] + Laminaribiose [cytosol]. Laminoribiose transport via ABC-transporter, no gene assigned.
- H+ [extracellular space] + L-Malate [extracellular space] ⇌ H+ [cytosol] + L-Malate [cytosol]. L malate reversible transport via proton symport, encoded by WP_029292431.1 or WP_029294823.1.
- H+ [periplasm] + L-Malate [periplasm] ⇌ H+ [cytosol] + L-Malate [cytosol]. Malate transport via diffusion (periplasm to cytosol), no gene assigned.
- ATP [cytosol] + H2O [cytosol] + Maltoheptaose [extracellular space] → ADP [cytosol] + H+ [cytosol] + Maltoheptaose [cytosol] + Phosphate [cytosol]. MALTHPabc, no gene assigned.
- ATP [cytosol] + H2O [cytosol] + Mannotetraose [extracellular space] → ADP [cytosol] + H+ [cytosol] + Phosphate [cytosol] + Mannotetraose [cytosol]. Mannotetraose transport via ABC transporter, no gene assigned.
- ATP [cytosol] + H2O [cytosol] + L-Methionine [extracellular space] → ADP [cytosol] + H+ [cytosol] + L-Methionine [cytosol] + Phosphate [cytosol]. L-methionine transport via ABC system, encoded by WP_029296969.1 and WP_029296970.1 and WP_029296972.1.
- Magnesium [extracellular space] → Magnesium [cytosol]. Magnesium transport in/out via permease (no H+), encoded by WP_029295268.1 or WP_029296911.1.
- H+ [extracellular space] + Mn2+ [extracellular space] → H+ [cytosol] + Mn2+ [cytosol]. Manganese transport in via proton symport, encoded by WP_029294294.1.
- Sodium [cytosol] + 2 H+ [extracellular space] → 2 H+ [cytosol] + Sodium [extracellular space]. Sodium proton antiporter (H:NA is 2), encoded by WP_029293928.1.
- ATP [cytosol] + H2O [cytosol] + Nickel [extracellular space] → ADP [cytosol] + H+ [cytosol] + Nickel [cytosol] + Phosphate [cytosol]. Nickel transport via ABC system (EC 3.6.3.24), no gene assigned.
- H+ [periplasm] + Undecaprenyl diphosphate galactose-rhamnose-mannose-abequose-acetyl [cytosol] → H+ [cytosol] + Undecaprenyl diphosphate galactose-rhamnose-mannose-abequose-acetyl [periplasm]. O-antigen unit (O5) translocase, no gene assigned.
- Undecaprenyl diphosphate galactose-rhamnose-mannose-abequose-acetyl [periplasm] → Undecaprenyl diphosphate galactose-rhamnose-mannose-abequose-acetyl [extracellular space]. O-antigen unit (O5) translocase, no gene assigned.
- H+ [periplasm] + Octadecanoate (n-C18:0) [periplasm] → H+ [cytosol] + Octadecanoate (n-C18:0) [cytosol]. Octadecanoate transport via proton symport, no gene assigned.
- H+ [periplasm] + Octadecenoate (n-C18:1) [periplasm] → H+ [cytosol] + Octadecenoate (n-C18:1) [cytosol]. Octadecenoate transport via proton symport, no gene assigned.
- H2O [cytosol] + Sodium [cytosol] + Diphosphate [cytosol] → H+ [cytosol] + 2 Phosphate [cytosol] + Sodium [extracellular space]. Inorganic diphosphatase (sodium translocation), encoded by WP_029293381.1.
- H+ [extracellular space] + Sulfate [extracellular space] → H+ [cytosol] + Sulfate [cytosol]. Sulfate transport in via proton symport, encoded by WP_029298548.1.
- Sulfur [extracellular space] ⇌ Sulfur [cytosol]. Sulfur diffusion, spontaneous (no gene).
- H+ [extracellular space] + Thymidine [extracellular space] → H+ [cytosol] + Thymidine [cytosol]. Thymidine transport in via proton symport, encoded by WP_029293467.1.
- H+ [extracellular space] + Thymine [extracellular space] ⇌ H+ [cytosol] + Thymine [cytosol]. Thymine transport inout via proton symport, no gene assigned.
- H+ [extracellular space] + L-Threonine [extracellular space] ⇌ H+ [cytosol] + L-Threonine [cytosol]. L threonine reversible transport via proton symport, no gene assigned.
- H+ [periplasm] + Tetradecanoate (n-C14:0) [periplasm] → H+ [cytosol] + Tetradecanoate (n-C14:0) [cytosol]. Tetradecanoate transport via proton symport, encoded by WP_029297973.1.
- ATP [cytosol] + H2O [cytosol] + Xylotriose [extracellular space] → ADP [cytosol] + H+ [cytosol] + Phosphate [cytosol] + Xylotriose [cytosol]. Xylotriose ABC transport, no gene assigned.
- ATP [cytosol] + H2O [cytosol] + Xylan (4 backbone units, 1 glcur side chain) [extracellular space] → ADP [cytosol] + H+ [cytosol] + Phosphate [cytosol] + Xylan (4 backbone units, 1 glcur side chain) [cytosol]. Oligo-xylan ABC transport, no gene assigned.
- ATP [cytosol] + H2O [cytosol] + Xylobiose [extracellular space] → ADP [cytosol] + H+ [cytosol] + Phosphate [cytosol] + Xylobiose [cytosol]. Xylobiose ABC transport, no gene assigned.
- Zinc [cytosol] + H+ [extracellular space] + Potassium [extracellular space] → H+ [cytosol] + Potassium [cytosol] + Zinc [extracellular space]. Zinc transport out via antiport, encoded by WP_002981213.1.
- H+ [extracellular space] + Nitrite [extracellular space] ⇌ H+ [cytosol] + Nitrite [cytosol]. Nitrite transport in via proton symport, reversible, encoded by WP_029292753.1.
- Nitrite [cytosol] + Nitrate [extracellular space] → Nitrate [cytosol] + Nitrite [extracellular space]. Nitrate transport in via nitrite antiport, encoded by WP_029292753.1.

Subsystem: Transport